Chorismate biosynthesis in Fistulifera solaris

Class: Metabolic intermediate biosynthesis. Proteins placed by automatic annotation (unreviewed entries).

Sub-pathway: chorismate from D-erythrose 4-phosphate and phosphoenolpyruvate
Step 1 of 7: 3-deoxy-7-phosphoheptulonate synthase (EC 2.5.1.54). Genes: FisN_3Lh353 (A0A1Z5J837), FisN_3Hh353 (A0A1Z5JQI8)
  D-erythrose 4-phosphate + phosphoenolpyruvate + H2O = 7-phospho-2-dehydro-3-deoxy-D-arabino-heptonate + phosphate [RHEA:14717]
Step 5 of 7: shikimate kinase (EC 2.7.1.71). Genes: FisN_4Lh502 (A0A1Z5KE71), FisN_4Hh502 (A0A1Z5KI73)
  shikimate + ATP = 3-phosphoshikimate + ADP + H(+) [RHEA:13121]
Step 6 of 7: 3-phosphoshikimate 1-carboxyvinyltransferase (EC 2.5.1.19). Genes: FisN_1Hh668 (A0A1Z5JN64), FisN_1Lh668 (A0A1Z5K1H6)
  3-phosphoshikimate + phosphoenolpyruvate = 5-O-(1-carboxyvinyl)-3-phosphoshikimate + phosphate [RHEA:21256]
Step 7 of 7: chorismate synthase (EC 4.2.3.5). Genes: FisN_1Lh387 (A0A1Z5K450), FisN_1Hh387 (A0A1Z5KH75)
  5-O-(1-carboxyvinyl)-3-phosphoshikimate = chorismate + phosphate [RHEA:21020]
